One subsystem of AGORA2 Blautia wexlerae ERR2230049, a genome-scale metabolic model of Blautia wexlerae ERR2230049, version 2.01: 30 reactions and 20 genes.

- N-Acetyl-beta-D-mannosaminyl-1,4-N-acetyl-D- glucosaminyldiphosphoundecaprenol + 45 CDPglycerol <=> 45 CMP + 45 H+ + Prenol-45n teichoic acid in the cytosol. CDP-glycerol polyglycerophosphate glycerophosphotransferase, no gene assigned.
- 45 D-alanine + 45 ATP + Prenol-45n teichoic acid => 45 AMP + 45 H2O + 45 Diphosphate + Prenol-45n teichoic acid-alanine substituted in the cytosol. D-alanine-polyphosphoribitol ligase, no gene assigned.
- Peptidoglycan polymer (n-1 subunits) + Prenol-45n teichoic acid-alanine substituted <=> glycerol teichoic acid (n=45), linked, D-ala substituted + Undecaprenyl phosphate in the cytosol. Teichoic acid D-alanine substituted export, encoded by (ERR2230049.contigs.RAST.CDS.3425 or ERR2230049.contigs.RAST.CDS.2884) and ERR2230049.contigs.RAST.CDS.3424.
- UDP-N-acetyl-alpha-D-glucosamine(2-) + Undecaprenyl phosphate => UMP + Undecaprenyl diphospho N-acetyl-glucosamine in the cytosol. UDP-N-acetylglucosamine:undecaprenylphosphate N-acetylglucosamine -1-phosphate transferase (EC 2.7.8.33), no gene assigned.
- H2O + 30 UDP-N-acetyl-D-galactosamine(2-) + 30 UDPglucose <=> minor teichoic acid (acetylgalactosamine glucose phosphate, n=30) + 30 UDP + 30 UMP in the cytosol. Minor teichoic acid synthesis (n=30), no gene assigned.
- 45 UDP-N-acetyl-D-galactosamine(2-) + 45 UDP-D-glucuronate <=> 45 H+ + teichuronic acid (GlcA + GalNac, 45 repeating unit) + 45 UDP + 45 UMP in the cytosol. teichuronic acid n=45 unlinked GalNAc-GlcA repeated, encoded by unknown genes and ERR2230049.contigs.RAST.CDS.2771.
- UDP-N-acetylmuramoyl-L-alanyl-gamma-D-glutamyl-L-lysyl-D-alanyl-D-alanine + Undecaprenyl phosphate => Undecaprenyl-diphospho-N-acetylmuramoyl-L-alanyl-gamma-D-glutamyl-L-lysyl-D-alanyl-D-alanine + UMP in the cytosol. phospho-N-acetylmuramoyl-pentapeptide-transferase (gamma-glutamate) (EC 2.7.8.13), encoded by ERR2230049.contigs.RAST.CDS.1310.
- Undecaprenyl-diphospho-N-acetylmuramoyl-L-alanyl-gamma-D-glutamyl-L-lysyl-D-alanyl-D-alanine + UDP-N-acetyl-alpha-D-glucosamine(2-) => H+ + Undecaprenyl-diphospho-N-acetylmuramoyl-(N-acetylglucosamine)-L-alanyl-gamma-D-glutamyl-L-lysyl-D-alanyl-D-alanine + UDP in the cytosol. UDP-N-acetylglucosamine-N-acetylmuramyl-(pentapeptide)pyrophosphoryl-undecaprenol N-acetylglucosamine transferase (EC 2.4.1.227), encoded by ERR2230049.contigs.RAST.CDS.3345.
- ATP + Ammonium + Undecaprenyl-diphospho-N-acetylmuramoyl-(N-acetylglucosamine)-L-alanyl-gamma-D-glutamyl-L-lysyl-D-alanyl-D-alanine => ADP + H+ + phosphate + Undecaprenyl-diphospho-N-acetylmuramoyl-(N-acetylglucosamine)-L-alanyl-D-isoglutaminyl-L-lysyl-D-alanyl-D-alanine in the cytosol. glutamine synthetase (uaaGgla) (EC 6.3.1.2), encoded by ERR2230049.contigs.RAST.CDS.499.
- Undecaprenyl phosphate + UDP-N-acetylmuramoyl-L-alanyl-D-glutamyl-meso-2,6-diaminopimeloyl-D-alanyl-D-alanine => Undecaprenyl-diphospho-N-acetylmuramoyl-L-alanyl-D-glutamyl-meso-2,6-diaminopimeloyl-D-alanyl-D-alanine + UMP in the cytosol. phospho-N-acetylmuramoyl-pentapeptide-transferase (meso-2,6-diaminopimelate) (EC 2.7.8.13), encoded by ERR2230049.contigs.RAST.CDS.1310.
- UDP-N-acetyl-alpha-D-glucosamine(2-) + Undecaprenyl-diphospho-N-acetylmuramoyl-L-alanyl-D-glutamyl-meso-2,6-diaminopimeloyl-D-alanyl-D-alanine => H+ + Undecaprenyl-diphospho-N-acetylmuramoyl-(N-acetylglucosamine)-L-ala-D-glu-meso-2,6-diaminopimeloyl-D-ala-D-ala + UDP in the cytosol. UDP-N-acetylglucosamine-N-acetylmuramyl-(pentapeptide)pyrophosphoryl-undecaprenol N-acetylglucosamine transferase (EC 2.4.1.227), encoded by ERR2230049.contigs.RAST.CDS.3345.
- ATP + Ammonium + Undecaprenyl-diphospho-N-acetylmuramoyl-(N-acetylglucosamine)-L-ala-D-glu-meso-2,6-diaminopimeloyl-D-ala-D-ala => ADP + H+ + phosphate + Undecaprenyl-diphospho-N-acetylmuramoyl-(N-acetylglucosamine)-L-alanyl-D-glutaminyl-meso-2,6-diaminopimeloyl-D-alanyl-D-alanine in the cytosol. glutamine synthetase (uaagmda) (EC 6.3.1.2), encoded by ERR2230049.contigs.RAST.CDS.499.
- Peptidoglycan polymer (n-1 subunits) + H+ + Undecaprenyl-diphospho-N-acetylmuramoyl-(N-acetylglucosamine)-L-ala-D-glu-meso-2,6-diaminopimeloyl-D-ala-D-ala => Peptidoglycan polymer (n subunits) + CO2 + Undecaprenyl diphosphate in the cytosol. Peptidoglycan subunit synthesis, encoded by ERR2230049.contigs.RAST.CDS.2132.
- H2O + Undecaprenyl diphosphate => H+ + phosphate + Undecaprenyl phosphate in the cytosol. undecaprenyl-diphosphatase (EC 3.6.1.27), encoded by ERR2230049.contigs.RAST.CDS.3444 or ERR2230049.contigs.RAST.CDS.1772.
- Peptidoglycan polymer (n-1 subunits) + Prenol-45n teichoic acid-glucose substituted <=> glycerol teichoic acid (n=45), linked, glucose substituted + Undecaprenyl phosphate in the cytosol. Teichoic acid glucose substituted export, encoded by ERR2230049.contigs.RAST.CDS.3424 and (ERR2230049.contigs.RAST.CDS.3425 or ERR2230049.contigs.RAST.CDS.2884).
- Peptidoglycan polymer (n-1 subunits) + Prenol-45n teichoic acid <=> glycerol teichoic acid (n=45), linked, unsubstituted + Undecaprenyl phosphate in the cytosol. Teichoic acid unsubstituted export, encoded by (ERR2230049.contigs.RAST.CDS.3425 or ERR2230049.contigs.RAST.CDS.2884) and ERR2230049.contigs.RAST.CDS.3424.
- Prenol-45n teichoic acid + 45 UDPglucose <=> 45 H+ + Prenol-45n teichoic acid-glucose substituted + 45 UDP in the cytosol. Polyglycerol-phosphate alpha-glucosyltransferase, no gene assigned.
- Acetyl-CoA + D-Glucosamine 1-phosphate => N-Acetyl-D-glucosamine 1-phosphate + CoA + H+ in the cytosol. glucosamine-1-phosphate N-acetyltransferase (EC 2.3.1.157), encoded by ERR2230049.contigs.RAST.CDS.3543 and unknown gene.
- ATP + Ammonium + Undecaprenyl-diphospho-N-acetylmuramoyl-(N-acetylglucosamine)-L-alanyl-D-glutamyl-L-lysyl-D-alanyl-D-alanine => ADP + H+ + phosphate + Undecaprenyl-diphospho-N-acetylmuramoyl-(N-acetylglucosamine)-L-alanyl-D-glutaminyl-L-lysyl-D-alanyl-D-alanine in the cytosol. glutamine synthetase (uaaAgld) (EC 6.3.1.2), encoded by ERR2230049.contigs.RAST.CDS.499.
- Glycerol 3-phosphate + fa6coa,Iso-C16:0 CoA Isohexadecanoyl-CoA <=> 1-hexadecanoyl-sn-glycerol 3-phosphate + CoA in the cytosol. Hexadecanoyl(palmitoyl)-glycerol-3-phosphate O-acyltransferase, encoded by ERR2230049.contigs.RAST.CDS.1424 and ERR2230049.contigs.RAST.CDS.2358.
- D-Glucosamine 1-phosphate <=> D-Glucosamine 6-phosphate in the cytosol. phosphoglucosamine mutase (EC 5.4.2.10), encoded by ERR2230049.contigs.RAST.CDS.2584.
- Glycerol 3-phosphate + Stearoyl-CoA (n-C18:0CoA) => 1-octadecanoyl-sn-glycerol 3-phosphate + CoA in the cytosol. Stearoyl-glycerol-3-phosphate O-acyltransferase, encoded by ERR2230049.contigs.RAST.CDS.1424 and ERR2230049.contigs.RAST.CDS.2358.
- Glycerol 3-phosphate + Tetradecanoyl-CoA (n-C14:0CoA) <=> 1-tetradecanoyl-sn-glycerol 3-phosphate + CoA in the cytosol. Tetradecanoyl-CoA(myristoyl)-glycerol-3-phosphate O-acyltransferase, encoded by ERR2230049.contigs.RAST.CDS.2358 and ERR2230049.contigs.RAST.CDS.1424.
- dTDP-4-dehydro-6-deoxy-alpha-D-glucose(2-) => dTDP-4-dehydro-6-deoxy-L-mannose(2-) in the cytosol. DTDP-4-Dehydrorhamnose 3, 5-Epimerase (EC 5.1.3.13), encoded by ERR2230049.contigs.RAST.CDS.3423.
- H+ + NADPH + UDP-N-acetyl-3-O-(1-carboxyvinyl)-D-glucosamine => NADP+ + UDP-N-acetylmuramate in the cytosol. UDP-N-acetylenolpyruvoylglucosamine reductase (EC 1.1.1.158), encoded by ERR2230049.contigs.RAST.CDS.465.
- L-alanine + ATP + UDP-N-acetylmuramate => ADP + H+ + phosphate + UDP-N-acetylmuramoyl-L-alanine in the cytosol. UDP-N-acetylmuramoyl-L-alanine synthetase (EC 6.3.2.8), encoded by ERR2230049.contigs.RAST.CDS.3362.
- ATP + D-Glutamate + UDP-N-acetylmuramoyl-L-alanine => ADP + H+ + phosphate + UDP-N-acetylmuramoyl-L-alanyl-D-glutamate in the cytosol. UDP-N-acetylmuramoyl-L-alanyl-D-glutamate synthetase (EC 6.3.2.9), encoded by ERR2230049.contigs.RAST.CDS.1309.
- meso-2,6-Diaminoheptanedioate + ATP + UDP-N-acetylmuramoyl-L-alanyl-D-glutamate => ADP + H+ + phosphate + UDP-N-acetylmuramoyl-L-alanyl-D-gamma-glutamyl-meso-2,6-diaminopimelate in the cytosol. UDP-N-acetylmuramoyl-L-alanyl-D-glutamyl-meso-2,6-diaminopimelate synthetase (EC 6.3.2.13), encoded by ERR2230049.contigs.RAST.CDS.301.
- D-Alanyl-D-alanine + ATP + UDP-N-acetylmuramoyl-L-alanyl-D-gamma-glutamyl-meso-2,6-diaminopimelate => ADP + H+ + phosphate + UDP-N-acetylmuramoyl-L-alanyl-D-glutamyl-meso-2,6-diaminopimeloyl-D-alanyl-D-alanine in the cytosol. UDP-N-acetylmuramoyl-L-alanyl-D-glutamyl-meso-2,6-diaminopimeloyl-D-alanyl-D-alanine synthetase (EC 6.3.2.15), no gene assigned.
- Farnesyl diphosphate + 8 Isopentenyl diphosphate => 8 Diphosphate + Undecaprenyl diphosphate in the cytosol. Undecaprenyl diphosphate synthase (EC 2.5.1.31), encoded by ERR2230049.contigs.RAST.CDS.290.

Genes: ERR2230049.contigs.RAST.CDS.3543, ERR2230049.contigs.RAST.CDS.499, ERR2230049.contigs.RAST.CDS.1424, ERR2230049.contigs.RAST.CDS.2358, ERR2230049.contigs.RAST.CDS.1310, ERR2230049.contigs.RAST.CDS.2132, ERR2230049.contigs.RAST.CDS.2584, ERR2230049.contigs.RAST.CDS.3423, ERR2230049.contigs.RAST.CDS.3425, ERR2230049.contigs.RAST.CDS.2884, ERR2230049.contigs.RAST.CDS.3424, ERR2230049.contigs.RAST.CDS.2771, ERR2230049.contigs.RAST.CDS.301, ERR2230049.contigs.RAST.CDS.3345, ERR2230049.contigs.RAST.CDS.1309, ERR2230049.contigs.RAST.CDS.3362, ERR2230049.contigs.RAST.CDS.465, ERR2230049.contigs.RAST.CDS.3444, ERR2230049.contigs.RAST.CDS.1772, ERR2230049.contigs.RAST.CDS.290

Subsystem: Cell wall biosynthesis